A KEGG organism pathway
Organism: Pseudomonas danubii JDS02PS016
Derived from the reference map by orthology, which does not show that the pathway is active here.
Only part of this genome's gene assignments is listed here.

[Reactions]
4-Hydroxyphenylglyoxylate => 4-Hydroxybenzaldehyde. 4-Hydroxyphenylglyoxylate <=> 4-Hydroxybenzaldehyde + CO2 (R02672, EC 4.1.1.7). Catalysed by benzoylformate decarboxylase: mdlC (PFZ56_23035).
alpha-Oxo-benzeneacetic acid => Benzaldehyde. alpha-Oxo-benzeneacetic acid <=> Benzaldehyde + CO2 (R01764, EC 4.1.1.7). Catalysed by benzoylformate decarboxylase: mdlC.
Phenol => 4-Hydroxybenzoate. 4-Hydroxybenzoate <=> Phenol + CO2 (R01238, EC 4.1.1.61). Catalysed by flavin prenyltransferase: ubiX (PFZ56_01820).
Benzonitrile => Benzamide. Benzonitrile + H2O <=> Benzamide (R05596, EC 4.2.1.84). Catalysed by nitrile hydratase subunit alpha: nthA (PFZ56_00430); nitrile hydratase subunit beta: nthB (PFZ56_00435).

This pathway is Aminobenzoate degradation - Pseudomonas danubii JDS02PS016.
KEGG pathway pdan00627
Class: Metabolism > Xenobiotics biodegradation and metabolism
